Organism: Setaria italica
Source: PlantRegMap
Method: promoter scan with the factor's binding motif, no further support

Genes with the motif in their promoter (392):
Seita.1G297300 Seita.1G127000 Seita.5G241700 Seita.3G317100 Seita.3G398600 Seita.9G332600 Seita.9G496800 Seita.6G184400 Seita.5G330300 Seita.5G083900 Seita.3G119800 Seita.7G311100 Seita.6G052300 Seita.9G063900 Seita.3G080000 Seita.5G193900 Seita.2G427700 Seita.1G186800 Seita.9G104800 Seita.9G165500 Seita.1G043900 Seita.6G000600 Seita.6G112400 Seita.6G196600 Seita.8G021300
Seita.1G152100 Seita.5G092800 Seita.7G269600 Seita.5G319200 Seita.1G074300 Seita.4G028900 Seita.2G091900 Seita.5G026200 Seita.3G103000 Seita.1G014200 Seita.7G334900 Seita.2G319900 Seita.1G373800 Seita.9G404400 Seita.9G051800 Seita.6G156300 Seita.6G208700 Seita.9G252800 Seita.6G106700 Seita.2G178700 Seita.2G178500 Seita.9G152200 Seita.4G208700 Seita.9G310900 Seita.3G344900
Seita.5G126600 Seita.9G057700 Seita.8G049600 Seita.9G380600 Seita.6G052600 Seita.9G368800 Seita.1G095900 Seita.5G063000 Seita.5G469100 Seita.9G553200 Seita.7G057800 Seita.2G104300 Seita.9G335300 Seita.8G128300 Seita.7G308600 Seita.3G145500 Seita.6G137300 Seita.3G223900 Seita.7G235200 Seita.5G295900 Seita.3G130100 Seita.9G413800 Seita.8G043200 Seita.3G356500 Seita.8G046300
Seita.9G216500 Seita.4G072000 Seita.2G259200 Seita.6G020500 Seita.2G410300 Seita.9G290500 Seita.9G283200 Seita.8G178500 Seita.7G108300 Seita.9G153500 Seita.5G357300 Seita.1G157800 Seita.5G172800 Seita.7G058300 Seita.7G278500 Seita.3G257100 Seita.9G401300 Seita.4G104500 Seita.4G282200 Seita.6G132500 Seita.9G026000 Seita.9G450300 Seita.5G410600 Seita.3G147500 Seita.2G433000
Seita.3G388200 Seita.1G321300 Seita.6G020200 Seita.6G076300 Seita.1G016000 Seita.3G243900 Seita.3G366500 Seita.2G381200 Seita.7G295900 Seita.8G113800 Seita.5G338800 Seita.1G368700 Seita.6G196500 Seita.5G406500 Seita.4G054000 Seita.2G233600 Seita.7G048200 Seita.2G312200 Seita.6G122800 Seita.5G130900 Seita.9G573100 Seita.4G074400 Seita.9G347200 Seita.1G223800 Seita.9G039400
Seita.1G347300 Seita.8G082600 Seita.2G131200 Seita.9G200100 Seita.3G244300 Seita.4G229300 Seita.9G540700 Seita.3G253300 Seita.9G193600 Seita.5G167600 Seita.7G233700 Seita.7G221800 Seita.8G207500 Seita.2G250100 Seita.8G109300 Seita.5G039800 Seita.1G079300 Seita.2G332000 Seita.5G134600 Seita.7G207700 Seita.4G179200 Seita.2G267200 Seita.9G349200 Seita.3G195600 Seita.5G287800
Seita.1G079400 Seita.1G128900 Seita.5G360600 Seita.3G346900 Seita.3G101800 Seita.2G296100 Seita.4G034100 Seita.3G187100 Seita.2G242700 Seita.5G009100 Seita.3G059500 Seita.2G430700 Seita.5G432800 Seita.4G240700 Seita.2G333600 Seita.5G442200 Seita.5G357200 Seita.7G260600 Seita.2G309800 Seita.7G154700 Seita.1G223500 Seita.7G072600 Seita.7G134800 Seita.5G013400 Seita.3G323500
Seita.2G356100 Seita.7G311400 Seita.1G321200 Seita.6G160600 Seita.9G141100 Seita.9G021500 Seita.5G045000 Seita.5G406300 Seita.7G195900 Seita.5G200700 Seita.9G020700 Seita.9G348700 Seita.1G085000 Seita.5G410900 Seita.1G253400 Seita.9G179800 Seita.3G129200 Seita.3G206700 Seita.5G269700 Seita.6G155700 Seita.9G293600 Seita.8G160700 Seita.4G017400 Seita.9G165200 Seita.8G109000
Seita.3G003300 Seita.1G276200 Seita.3G144500 Seita.5G365300 Seita.1G176700 Seita.1G362600 Seita.5G113500 Seita.4G038500 Seita.4G050600 Seita.8G116100 Seita.7G150700 Seita.6G016400 Seita.8G038700 Seita.9G247800 Seita.5G073600 Seita.1G339200 Seita.6G041800 Seita.5G367800 Seita.5G097400 Seita.3G387200 Seita.3G307900 Seita.3G154900 Seita.9G531300 Seita.3G089100 Seita.9G171000
Seita.6G137500 Seita.5G451200 Seita.2G336200 Seita.9G543000 Seita.9G436500 Seita.7G130700 Seita.6G199000 Seita.1G146100 Seita.1G012400 Seita.2G418600 Seita.4G106000 Seita.9G044900 Seita.8G146000 Seita.9G514000 Seita.3G210200 Seita.6G028500 Seita.1G086100 Seita.2G299300 Seita.4G104000 Seita.5G024600 Seita.5G259100 Seita.4G201100 Seita.7G216000 Seita.4G182900 Seita.9G224100
Seita.5G310700 Seita.1G165600 Seita.9G309500 Seita.5G365700 Seita.2G084200 Seita.6G037200 Seita.1G262200 Seita.6G240200 Seita.3G198300 Seita.5G414400 Seita.2G159900 Seita.4G245800 Seita.3G309900 Seita.3G178400 Seita.1G226300 Seita.7G239400 Seita.9G278200 Seita.9G282500 Seita.4G149300 Seita.1G357200 Seita.3G229400 Seita.6G029900 Seita.2G315300 Seita.2G370800 Seita.1G347200
Seita.3G111200 Seita.7G062200 Seita.7G243600 Seita.8G073200 Seita.7G188900 Seita.7G085800 Seita.2G152800 Seita.7G076600 Seita.4G054600 Seita.3G262800 Seita.2G432400 Seita.2G261100 Seita.1G007700 Seita.8G111500 Seita.9G039300 Seita.2G150100 Seita.9G280600 Seita.3G039200 Seita.5G367700 Seita.2G343400 Seita.5G079600 Seita.5G173900 Seita.9G313400 Seita.4G144800 Seita.3G088100
Seita.2G065800 Seita.9G054600 Seita.7G022300 Seita.3G032300 Seita.2G167000 Seita.3G233000 Seita.3G398400 Seita.8G245500 Seita.2G261300 Seita.7G239300 Seita.5G259600 Seita.8G189200 Seita.5G275300 Seita.1G091200 Seita.5G186100 Seita.9G544400 Seita.8G000800 Seita.6G220300 Seita.4G166400 Seita.7G175100 Seita.4G130300 Seita.3G190400 Seita.1G165800 Seita.5G369800 Seita.7G139100
Seita.7G092300 Seita.3G291000 Seita.3G237300 Seita.2G167600 Seita.4G243000 Seita.6G066500 Seita.6G185900 Seita.7G171200 Seita.2G063500 Seita.1G293600 Seita.5G280200 Seita.7G191700 Seita.6G020800 Seita.3G119300 Seita.8G114800 Seita.3G094200 Seita.2G193900 Seita.6G058600 Seita.1G042900 Seita.2G152400 Seita.3G174300 Seita.9G540500 Seita.2G182000 Seita.4G128400 Seita.5G074500
Seita.7G151000 Seita.4G129700 Seita.4G042400 Seita.4G095200 Seita.3G035700 Seita.9G447400 Seita.8G079900 Seita.3G246400 Seita.1G115400 Seita.8G167400 Seita.5G086800 Seita.5G162400 Seita.2G408200 Seita.1G196600 Seita.1G127100 Seita.2G104700 Seita.7G016700 Seita.7G136800 Seita.4G006800 Seita.6G076500 Seita.9G223800 Seita.9G119100 Seita.3G332300 Seita.4G175500 Seita.6G028300
Seita.4G190800 Seita.1G109000 Seita.3G106400 Seita.6G138100 Seita.7G178300 Seita.8G157800 Seita.6G018900 Seita.8G056900 Seita.3G022200 Seita.3G133600 Seita.9G320100 Seita.5G218000 Seita.7G149000 Seita.6G036300 Seita.7G212900 Seita.1G261000 Seita.8G007800

Regulon: Seita.9G470000 targets
